Organism: Bagarius yarrelli. Proteins placed by automatic annotation (unreviewed entries).

Member: NAD(P)H oxidase (H2O2-forming) (EC 1.6.3.1). Genes: Baya_8083 (A0A556U481)
  NADH + O2 + H(+) = H2O2 + NAD(+) [RHEA:11264]
  NADPH + O2 + H(+) = H2O2 + NADP(+) [RHEA:11260]

Pathway: thyroid hormone biosynthesis (hormone biosynthesis) in Bagarius yarrelli.
